Organism: Climacteris rufus. Proteins placed by automatic annotation (unreviewed entries).

Sub-pathway: (R)-noradrenaline from dopamine
Step 1 of 1: dopamine beta-monooxygenase (EC 1.14.17.1). Genes: Dbh (CLIRUF_R11025, A0A7K6QPD1)
  dopamine + 2 L-ascorbate + O2 = (R)-noradrenaline + 2 monodehydro-L-ascorbate radical + H2O [RHEA:19117]

Pathway: (R)-noradrenaline biosynthesis (catecholamine biosynthesis) in Climacteris rufus.
